Integrated stress response (ISR) signaling pathway - Mycobacterium burgundiense
KEGG pathway mbug04156
Organism: Mycobacterium burgundiense (Prokaryotes > Bacteria > Actinomycetota > Mycolicibacterium)
Genes are placed on KEGG's reference pathway by orthology. The organism may not use every step.
Only part of this genome's gene assignments is listed here.
Class: Cellular Processes > Cell growth and death

Genes
dnaK (MU0053_004189): molecular chaperone DnaK [K04043]
groL (MU0053_003701): (GenBank) chaperonin GroEL [K04077; EC 5.6.1.7]
groL (MU0053_004058): (GenBank) chaperonin GroEL [K04077; EC 5.6.1.7]
htpG (MU0053_000440): molecular chaperone HtpG [K04079]
